Glycogen biosynthesis in Salarias fasciatus

Class: Glycan biosynthesis. Proteins placed by automatic annotation (unreviewed entries).

Member: glycogen(starch) synthase (EC 2.4.1.11). Genes: gys1 (A0A672G706), gys2 (A0A672IIM3)
  [(1->4)-alpha-D-glucosyl](n) + UDP-alpha-D-glucose = [(1->4)-alpha-D-glucosyl](n+1) + UDP + H(+) [RHEA:18549]
Member: UTP--glucose-1-phosphate uridylyltransferase (EC 2.7.7.9). Genes: LOC115385663 (A0A672G635), ugp2b (A0A672GJQ4)
  alpha-D-glucose 1-phosphate + UTP + H(+) = UDP-alpha-D-glucose + diphosphate [RHEA:19889]
